Organism: Streptomyces candidus. Proteins placed by automatic annotation (unreviewed entries).

Sub-pathway: L-tryptophan from chorismate
Step 1 of 5: anthranilate synthase (EC 4.1.3.27). Genes: trpE (HNQ79_000124, A0A7X0H9R1)
  chorismate + L-glutamine = anthranilate + pyruvate + L-glutamate + H(+) [RHEA:21732]
Step 2 of 5: anthranilate phosphoribosyltransferase (EC 2.4.2.18). Genes: trpD (HNQ79_000227, A0A7X0HC33)
  N-(5-phospho-beta-D-ribosyl)anthranilate + diphosphate = 5-phospho-alpha-D-ribose 1-diphosphate + anthranilate [RHEA:11768]
Step 3 of 5: phosphoribosylanthranilate isomerase (EC 5.3.1.24); 1-(5-phosphoribosyl)-5-[(5-phosphoribosylamino)methylideneamino]imidazole-4-carboxamide isomerase (EC 5.3.1.16). Genes: priA (HNQ79_000132, A0A7X0LMR4)
  N-(5-phospho-beta-D-ribosyl)anthranilate = 1-(2-carboxyphenylamino)-1-deoxy-D-ribulose 5-phosphate [RHEA:21540]
  1-(5-phospho-beta-D-ribosyl)-5-[(5-phospho-beta-D-ribosylamino)methylideneamino]imidazole-4-carboxamide = 5-[(5-phospho-1-deoxy-D-ribulos-1-ylimino)methylamino]-1-(5-phospho-beta-D-ribosyl)imidazole-4-carboxamide [RHEA:15469]
Step 4 of 5: indole-3-glycerol-phosphate synthase (EC 4.1.1.48). Genes: trpC (HNQ79_000120, A0A7X0H9R3)
  1-(2-carboxyphenylamino)-1-deoxy-D-ribulose 5-phosphate + H(+) = (1S,2R)-1-C-(indol-3-yl)glycerol 3-phosphate + CO2 + H2O [RHEA:23476]
Step 5 of 5: tryptophan synthase (EC 4.2.1.20). Genes: HNQ79_006209 (A0A7X0HL55), trpA (HNQ79_000118, A0A7X0LMA8), trpB (HNQ79_000119, A0A7X0LNB9)
  (1S,2R)-1-C-(indol-3-yl)glycerol 3-phosphate + L-serine = D-glyceraldehyde 3-phosphate + L-tryptophan + H2O [RHEA:10532]

Pathway: L-tryptophan biosynthesis (amino-acid biosynthesis) in Streptomyces candidus.
